Reactions with no subsystem in Saccharomyces cerevisiae S288C (part 12 of 12)
Subsystem of mitoYeastGEM (mitoYeast-GEM), a genome-scale metabolic model of Saccharomyces cerevisiae S288C. It holds 1947 reactions and 437 genes.

- H2O + 3'-AMP → adenosine + phosphate in the cytoplasm. adenosine 3'-phosphate phosphohydrolase (EC 3.1.3.6), no gene assigned. KEGG R01562; MetaNetX MNXR94935. NOTES: added after the Biolog update (PR #149); rhea:27898;3'-AMP_P Source
- H+ [extracellular] + 6-O-alpha-D-glucopyranosyl-D-fructofuranose [extracellular] ⇌ H+ [cytoplasm] + 6-O-alpha-D-glucopyranosyl-D-fructofuranose [cytoplasm]. Palatinose transport in via proton symport, no gene assigned. MetaNetX MNXR102339. NOTES: added after the Biolog update (PR #149); seed:rxn05629;6-O-alpha-D-glucopyranosyl-D-fructofuranose_C Source
- H2O + 6-O-alpha-D-glucopyranosyl-D-fructofuranose → D-fructose + D-glucose in the cytoplasm. alpha-glucosidase (EC 3.2.1.20), no gene assigned. MetaNetX MNXR130717. NOTES: added after the Biolog update (PR #149); sabiork:11700;6-O-alpha-D-glucopyranosyl-D-fructofuranose_C Source
- H+ [extracellular] + N-acetyl-L-cysteine [extracellular] ⇌ H+ [cytoplasm] + N-acetyl-L-cysteine [cytoplasm]. Acetylcysteine transport via proton symport, no gene assigned. MetaNetX MNXR137052. NOTES: added after the Biolog update (PR #149); seed:rxn12528;N-acetyl-L-cysteine_S Source
- tetrathionate [extracellular] ⇌ tetrathionate [cytoplasm]. etrathionate transport via diffusion, no gene assigned. MetaNetX MNXR104796. NOTES: added after the Biolog update (PR #149); bigg:TETtex;tetrathionate_S Source
- 2 ferricytochrome c [mitochondrion] + tetrathionate [cytoplasm] ⇌ 2 ferrocytochrome c [mitochondrion] + 2 thiosulfate [cytoplasm]. thiosulfate:ferricytochrome-c oxidoreductase (EC 1.8.2.2), no gene assigned. MetaNetX MNXR106345. NOTES: added after the Biolog update (PR #149); R00029;tetrathionate_S Source
- thiosulfate [extracellular] ⇌ thiosulfate [cytoplasm]. thiosulfate transport, no gene assigned. MetaNetX MNXR104966. NOTES: added after the Biolog update (PR #149); rhea:32807;thiosulfate_S Source
- H+ [extracellular] + 5-dehydro-D-gluconate [extracellular] ⇌ H+ [cytoplasm] + 5-dehydro-D-gluconate [cytoplasm]. 5-Dehydro-D-gluconate transport via proton symport, no gene assigned. MetaNetX MNXR95066. NOTES: added after the Biolog update (PR #149); rhea:28819;5-dehydro-D-gluconate_C Source
- H+ + NADPH + 5-dehydro-D-gluconate → NADP(+) + D-gluconate in the cytoplasm. D-Gluconate:NADP+ 5-oxidoreductase (EC 1.1.1.-, 1.1.1.69), no gene assigned. KEGG R01740; MetaNetX MNXR95065. NOTES: added after the Biolog update (PR #149); rhea:23936;5-dehydro-D-gluconate_C Source
- ATP + D-gluconate → 6-phospho-D-gluconate + ADP + H+ in the cytoplasm. ATP:D-Gluconate 6-phosphotransferase (EC 2.7.1.12), encoded by YDR248C. KEGG R01737; MetaNetX MNXR100390. NOTES: added after new annotation (PR #142)
- H+ [extracellular] + 6-phospho-D-gluconate [extracellular] ⇌ 6-phospho-D-gluconate [cytoplasm] + H+ [cytoplasm]. 6-Phospho-D-gluconate transport in/out via proton symport, no gene assigned. MetaNetX MNXR95102. NOTES: added after the Biolog update (PR #149); seed:rxn05482;6-phospho-D-gluconate_P Source
- 6-phospho-D-gluconate + ADP + H+ → ATP + D-gluconate in the cytoplasm. ATP:D-Gluconate 6-phosphotransferase (EC 2.7.1.12), no gene assigned. KEGG R01737; MetaNetX MNXR100390. NOTES: metabolites observed in metabolomics data (PR #156)
- 6-phospho-D-gluconate → phosphate + D-gluconate in the cytoplasm. 6-phosphogluconate phosphatase (EC 3.1.3.-, 3.1.3.2, 3.1.3.29), no gene assigned. MetaNetX MNXR123213. NOTES: metabolites observed in metabolomics data (PR #156)
- H+ [extracellular] + Ala-Asp [extracellular] ⇌ H+ [cytoplasm] + Ala-Asp [cytoplasm]. ala-L-asp-L transport via proton symport, no gene assigned. MetaNetX MNXR137135. NOTES: added after the Biolog update (PR #149); seed:rxn12628;Ala-Asp_N Source
- H+ [cytoplasm] + Ala-Asp [cytoplasm] ⇌ H+ [vacuole] + Ala-Asp [vacuole]. ala-L-asp-L transport via proton symport, no gene assigned. MetaNetX MNXR137135. NOTES: added after the Biolog update (PR #149); seed:rxn12628;Ala-Asp_N Source
- H2O + Ala-Asp → L-aspartate + L-alanine in the vacuole. dipeptidase (EC 3.4.13.18), no gene assigned. MetaNetX MNXR123344. NOTES: added after the Biolog update (PR #149); rhea:37267;Ala-Asp_N Source
- H+ [vacuole] + L-aspartate [vacuole] → H+ [cytoplasm] + L-aspartate [cytoplasm]. L-aspartate transport, encoded by AVT6 [YER119C]. MetaNetX MNXR96106.
- H+ [extracellular] + 2',3'-cyclic CMP [extracellular] ⇌ H+ [cytoplasm] + 2',3'-cyclic CMP [cytoplasm]. 2',3'-Cyclic CMP transport in via proton symport, no gene assigned. MetaNetX MNXR136673. NOTES: added after the Biolog update (PR #149); seed:rxn11401;2',3'-cyclic CMP_P Source
- H2O + 2',3'-cyclic CMP → H+ + cytidine 2'-phosphate in the cytoplasm. cyclic phosphodiesterase (EC 3.1.4.37), no gene assigned. MetaNetX MNXR117326. NOTES: added after the Biolog update (PR #149); rhea:41956;cytidine 2'-phosphate_P Source
- H+ [extracellular] + methyl alpha-D-glucopyranoside [extracellular] ⇌ H+ [cytoplasm] + methyl alpha-D-glucopyranoside [cytoplasm]. alpha-Methyl-D-glucoside transport via proton symport, no gene assigned. MetaNetX MNXR137048. NOTES: added after the Biolog update (PR #149); seed:rxn12524;methyl alpha-D-glucopyranoside_C Source
- D-tagatose [extracellular] ⇌ D-tagatose [cytoplasm]. D-tagatose uptake via diffusion, no gene assigned. MetaNetX MNXR104707. NOTES: added after the Biolog update (PR #149); bigg:TAGAT_Dt;D-tagatose_C Source
- ATP + D-tagatose → ADP + H+ + D-tagatofuranose 6-phosphate in the cytoplasm. ATP:D-tagatose 6-phosphotransferase (EC 2.7.1.101), no gene assigned. MetaNetX MNXR107830. NOTES: added after the Biolog update (PR #149); seed:rxn02094;D-tagatose_C Source
- H+ [extracellular] + Ala-Gln [extracellular] ⇌ H+ [cytoplasm] + Ala-Gln [cytoplasm]. Ala-Gln transport via proton symport, no gene assigned. MetaNetX MNXR137087. NOTES: added after the Biolog update (PR #149); seed:rxn12568;Ala-Gln_N Source
- H+ [cytoplasm] + Ala-Gln [cytoplasm] ⇌ H+ [vacuole] + Ala-Gln [vacuole]. Ala-Gln transport via proton symport, no gene assigned. MetaNetX MNXR137087. NOTES: added after the Biolog update (PR #149); seed:rxn12568;Ala-Gln_N Source
- H2O + Ala-Gln → L-glutamine + L-alanine in the vacuole. cytosol nonspecific dipeptidase (EC 3.4.13.18), no gene assigned. MetaNetX MNXR123345. NOTES: added after the Biolog update (PR #149); rhea:37275;Ala-Gln_N Source
- H2O + alpha-maltotriose → D-glucose + maltose in the extracellular. Maltodextrin glucosidase (maltotriose) (EC 3.2.1.20), no gene assigned. MetaNetX MNXR101619. NOTES: added after the Biolog update (PR #149); seed:rxn05746;alpha-maltotriose_C Source
- H2O + turanose ⇌ D-fructose + D-glucose in the extracellular. alpha-glucosidase (EC 3.2.1.20), no gene assigned. MetaNetX MNXR130716. NOTES: added after the Biolog update (PR #149); sabiork:11699;turanose_C Source
- H+ [extracellular] + maltose [extracellular] → H+ [cytoplasm] + maltose [cytoplasm]. maltose transport, encoded by MAL31 [YBR298C] or MPH2 [YDL247W] or MAL11 [YGR289C] or MPH3 [YJR160C]. MetaNetX MNXR101365.
- H+ [extracellular] + Ala-Thr [extracellular] ⇌ H+ [cytoplasm] + Ala-Thr [cytoplasm]. Ala-Thr transport via proton symport (extracellular to cytosol), no gene assigned. NOTES: added after the Biolog update (PR #149); Ala-Thr_N Source
- H+ [cytoplasm] + Ala-Thr [cytoplasm] ⇌ H+ [vacuole] + Ala-Thr [vacuole]. Ala-Thr transport via proton symport, no gene assigned. NOTES: added after the Biolog update (PR #149); Ala-Thr_N Source
- H2O + Ala-Thr → L-alanine + L-threonine in the vacuole. Cytosol non-specific dipeptidase (EC 3.4.13.18), no gene assigned. MetaNetX MNXR123349. NOTES: added after the Biolog update (PR #149); rhea:37299;Ala-Thr_N Source
- H+ [extracellular] + Gly-Asn [extracellular] ⇌ H+ [cytoplasm] + Gly-Asn [cytoplasm]. Gly-Asn transport via proton symport (extracellular to cytosol), no gene assigned. NOTES: added after the Biolog update (PR #149); Gly-Asn_N Source
- H+ [cytoplasm] + Gly-Asn [cytoplasm] ⇌ H+ [vacuole] + Gly-Asn [vacuole]. Gly-Asn transport via proton symport, no gene assigned. NOTES: added after the Biolog update (PR #149); Gly-Asn_N Source
- H2O + Gly-Asn → L-asparagine + L-glycine in the vacuole. Cytosol non-specific dipeptidase (EC 3.4.13.18), no gene assigned. MetaNetX MNXR123350. NOTES: added after the Biolog update (PR #149); rhea:37307;Gly-Asn_N Source
- glycerol 1-phosphate [extracellular] ⇌ glycerol 1-phosphate [cytoplasm]. glycerol 1-phosphate transport, no gene assigned. NOTES: added after the Biolog update (PR #149); glycerol 1-phosphate_P Source
- H2O + glycerol 1-phosphate → glycerol + phosphate in the cytoplasm. glycerol-1-phosphate phosphohydrolase, encoded by GPP1 [YIL053W] or GPP2 [YER062C]. KEGG R08658; MetaNetX MNXR112173. NOTES: added after the Biolog update (PR #149); glycerol 1-phosphate_P Source
- H+ [extracellular] + O-phosphonatooxy-D-serine(2-) [extracellular] ⇌ H+ [cytoplasm] + O-phosphonatooxy-D-serine(2-) [cytoplasm]. D-O-Phosphoserine transport in/out via proton symport, no gene assigned. MetaNetX MNXR103244. NOTES: added after the Biolog update (PR #149); seed:rxn05639;O-phosphonatooxy-D-serine(2-)_P Source
- H2O + O-phosphonatooxy-D-serine(2-) ⇌ phosphate + D-Serine in the cytoplasm. D-O-Phosphoserine phosphohydrolase (EC 3.1.3.3), no gene assigned. KEGG R02853; MetaNetX MNXR103265. NOTES: added after the Biolog update (PR #149); rhea:24873;O-phosphonatooxy-D-serine(2-)_P Source
- H+ [extracellular] + Ala-Glu [extracellular] ⇌ H+ [cytoplasm] + Ala-Glu [cytoplasm]. L-alanyl-L-glutamate transport in via proton symport, no gene assigned. MetaNetX MNXR101006. NOTES: added after the Biolog update (PR #149); rhea:35131;Ala-Glu_N Source
- H+ [cytoplasm] + Ala-Glu [cytoplasm] ⇌ H+ [vacuole] + Ala-Glu [vacuole]. L-alanyl-L-glutamate transport in via proton symport, no gene assigned. MetaNetX MNXR101006. NOTES: added after the Biolog update (PR #149); rhea:35131;Ala-Glu_N Source
- H2O + Ala-Glu → L-glutamate + L-alanine in the vacuole. L-alanyl-gamma-L-glutamate peptidase (EC 3.4.13.18), no gene assigned. MetaNetX MNXR101011. NOTES: added after the Biolog update (PR #149); rhea:29335;Ala-Glu_N Source
- H+ [vacuole] + L-glutamate [vacuole] → H+ [cytoplasm] + L-glutamate [cytoplasm]. L-glutamate transport, encoded by AVT6 [YER119C]. MetaNetX MNXR100300.
- H+ [extracellular] + L-cysteate [extracellular] ⇌ H+ [cytoplasm] + L-cysteate [cytoplasm]. L-Cysteate transport via proton symport, no gene assigned. MetaNetX MNXR124424. NOTES: added after the Biolog update (PR #149); seed:rxn12602;L-cysteate_S Source
- H2O + L-cysteate → ammonium + pyruvate + sulphite in the cytoplasm. L-cysteate bisulfite-lyase (deaminating) (EC 4.4.1.25), no gene assigned. KEGG R07634; MetaNetX MNXR111236. NOTES: added after the Biolog update (PR #149); rhea:13441;L-cysteate_S Source
- H+ [extracellular] + 2-hydroxyethane-1-sulfonate [extracellular] ⇌ H+ [cytoplasm] + 2-hydroxyethane-1-sulfonate [cytoplasm]. 2-Hydroxyethanesulfonate transport via proton symport, no gene assigned. MetaNetX MNXR137058. NOTES: added after the Biolog update (PR #149); seed:rxn12535;2-hydroxyethane-1-sulfonate_S Source
- H+ [extracellular] + 3-oxalomalate(3-) [extracellular] ⇌ H+ [cytoplasm] + 3-oxalomalate(3-) [cytoplasm]. 3-Oxalomalate transport via proton symport, no gene assigned. MetaNetX MNXR137067. NOTES: added after the Biolog update (PR #149); seed:rxn12545;3-oxalomalate(3-)_C Source
- H+ [extracellular] + Gly-Gln [extracellular] ⇌ H+ [cytoplasm] + Gly-Gln [cytoplasm]. Gly-Gln transport via proton symport, no gene assigned. MetaNetX MNXR137074. NOTES: added after the Biolog update (PR #149); seed:rxn12555;Gly-Gln_N Source
- H+ [cytoplasm] + Gly-Gln [cytoplasm] ⇌ H+ [vacuole] + Gly-Gln [vacuole]. Gly-Gln transport via proton symport, no gene assigned. MetaNetX MNXR137074. NOTES: added after the Biolog update (PR #149); seed:rxn12555;Gly-Gln_N Source
- H2O + Gly-Gln → L-glutamine + L-glycine in the vacuole. Cytosol non-specific dipeptidase (EC 3.4.13.18), no gene assigned. MetaNetX MNXR123351. NOTES: added after the Biolog update (PR #149); rhea:37315;Gly-Gln_N Source
- H+ [extracellular] + N(alpha)-acetyl-L-methionine [extracellular] ⇌ H+ [cytoplasm] + N(alpha)-acetyl-L-methionine [cytoplasm]. N-Acetylmethionine transport via proton symport, no gene assigned. MetaNetX MNXR137089. NOTES: added after the Biolog update (PR #149); seed:rxn12570;N(alpha)-acetyl-L-methionine_S Source
- H+ [extracellular] + O(4)-phospho-L-tyrosine [extracellular] ⇌ H+ [cytoplasm] + O(4)-phospho-L-tyrosine [cytoplasm]. Phosphotyrosine transport via proton symport, no gene assigned. MetaNetX MNXR137095. NOTES: added after the Biolog update (PR #149); seed:rxn12580;O(4)-phospho-L-tyrosine_P Source
- H2O + O(4)-phospho-L-tyrosine → L-tyrosine + phosphate in the cytoplasm. acid phosphatase / phosphotransferase, no gene assigned. MetaNetX MNXR104998. NOTES: added after the Biolog update (PR #149); rhea:30863;O(4)-phospho-L-tyrosine_P Source
- H+ [extracellular] + Ala-His [extracellular] ⇌ H+ [cytoplasm] + Ala-His [cytoplasm]. Ala-His transport via proton symport, no gene assigned. MetaNetX MNXR137107. NOTES: added after the Biolog update (PR #149); seed:rxn12594;Ala-His_N Source
- H+ [cytoplasm] + Ala-His [cytoplasm] ⇌ H+ [vacuole] + Ala-His [vacuole]. Ala-His transport via proton symport, no gene assigned. MetaNetX MNXR137107. NOTES: added after the Biolog update (PR #149); seed:rxn12594;Ala-His_N Source
- H2O + Ala-His → L-histidine + L-alanine in the vacuole. Cytosol non-specific dipeptidase (EC 3.4.13.18), no gene assigned. MetaNetX MNXR123347. NOTES: added after the Biolog update (PR #149); rhea:37283;Ala-His_N Source
- thymidine 3'-monophosphate [extracellular] ⇌ thymidine 3'-monophosphate [cytoplasm]. thymidine 3-monophosphate transport, no gene assigned. NOTES: added after the Biolog update (PR #149); thymidine 3'-monophosphate_P Source
- H2O + thymidine 3'-monophosphate → phosphate + thymidine in the cytoplasm. deoxynucleotide 3'-phosphatase (EC 3.1.3.34), no gene assigned. MetaNetX MNXR118741. NOTES: added after the Biolog update (PR #149); rhea:37247;thymidine 3'-monophosphate_P Source
- thymidine 5'-monophosphate [extracellular] ⇌ thymidine 5'-monophosphate [cytoplasm]. thymidine 5-monophosphate transport, no gene assigned. NOTES: added after the Biolog update (PR #149); thymidine 5'-monophosphate_P Source
- H2O + thymidine 5'-monophosphate → phosphate + thymidine in the cytoplasm. nucleotide-specific phosphatase (thymidine 5'-monophosphate), no gene assigned. NOTES: added after the Biolog update (PR #149); thymidine 5'-monophosphate_P Source
- H+ [extracellular] + Gly-Glu [extracellular] ⇌ H+ [cytoplasm] + Gly-Glu [cytoplasm]. Gly-Glu transport via proton symport (extracellular to cytosol), no gene assigned. NOTES: added after the Biolog update (PR #149); Gly-Glu_N Source
- H+ [cytoplasm] + Gly-Glu [cytoplasm] ⇌ H+ [vacuole] + Gly-Glu [vacuole]. Gly-Glu transport via proton symport (cytosol to vacuole), no gene assigned. NOTES: added after the Biolog update (PR #149); Gly-Glu_N Source
- H2O + Gly-Glu → L-glutamate + L-glycine in the vacuole. cytosol nonspecific dipeptidase (EC 3.4.13.18), no gene assigned. MetaNetX MNXR123352. NOTES: added after the Biolog update (PR #149); rhea:36463;Gly-Glu_N Source
- 2',3'-cyclic GMP [extracellular] ⇌ 2',3'-cyclic GMP [cytoplasm]. 23cGMP transport via diffusion (extracellular to periplasm), no gene assigned. MetaNetX MNXR94721. NOTES: added after the Biolog update (PR #149); seed:rxn07927;2',3'-cyclic GMP_P Source
- H2O + 2',3'-cyclic GMP → H+ + guanosine 2'-monophosphate in the cytoplasm. cyclic phosphodiesterase (EC 3.1.4.37), no gene assigned. MetaNetX MNXR117325. NOTES: added after the Biolog update (PR #149); rhea:37211;guanosine 2'-monophosphate_P Source
- H+ [extracellular] + 2-phospho-D-glyceric acid [extracellular] ⇌ 2-phospho-D-glyceric acid [cytoplasm] + H+ [cytoplasm]. D-Glycerate 2-phosphate transport in/out via proton symport, no gene assigned. MetaNetX MNXR94824. NOTES: added after the Biolog update (PR #149); seed:rxn05474;2-phospho-D-glyceric acid_P Source
- H+ [extracellular] + 3-phosphonato-D-glycerate(3-) [extracellular] ⇌ 3-phosphonato-D-glycerate(3-) [cytoplasm] + H+ [cytoplasm]. 3-Phospho-D-glycerate transport in/out via proton symport, no gene assigned. MetaNetX MNXR94973. NOTES: added after the Biolog update (PR #149); seed:rxn05479;3-phosphonato-D-glycerate(3-)_P Source
- D-glucose 1-phosphate [extracellular] ⇌ D-glucose 1-phosphate [cytoplasm]. D-glucose 1-phosphate transport via diffusion, no gene assigned. MetaNetX MNXR99849. NOTES: added after the Biolog update (PR #149); seed:rxn08545;D-glucose 1-phosphate_P Source
- carbamoyl phosphate [extracellular] ⇌ carbamoyl phosphate [cytoplasm]. carbamoyl phosphate nuclear transport via diffusion, no gene assigned. MetaNetX MNXR96488. NOTES: added after the Biolog update (PR #149); seed:rxn09823;carbamoyl phosphate_P Source
- H+ [extracellular] + Met-Ala [extracellular] ⇌ H+ [cytoplasm] + Met-Ala [cytoplasm]. Met-Ala transport via proton symport (extracellular to cytosol), no gene assigned. NOTES: added after the Biolog update (PR #149); Met-Ala_N Source
- H+ [cytoplasm] + Met-Ala [cytoplasm] ⇌ H+ [vacuole] + Met-Ala [vacuole]. Met-Ala transport via proton symport (cytosol to vacuole), no gene assigned. NOTES: added after the Biolog update (PR #149); Met-Ala_N Source
- H+ [extracellular] + 3-phospho-serine [extracellular] ⇌ 3-phospho-serine [cytoplasm] + H+ [cytoplasm]. O-Phospho-L-serine transport in via proton symport, no gene assigned. MetaNetX MNXR103245. NOTES: added after the Biolog update (PR #149); seed:rxn05640;3-phospho-serine_P Source
- D-mannose 6-phosphate [extracellular] ⇌ D-mannose 6-phosphate [cytoplasm]. Mannose 6-phosphate transport via diffusion (extracellular to periplasm), no gene assigned. MetaNetX MNXR101385. NOTES: added after the Biolog update (PR #149); seed:rxn08880;D-mannose 6-phosphate_P Source
- H+ [extracellular] + O-phosphoethanolamine [extracellular] ⇌ H+ [cytoplasm] + O-phosphoethanolamine [cytoplasm]. O-Phosphoryl-Ethanolamine transport in via proton symport, no gene assigned. MetaNetX MNXR135002. NOTES: added after the Biolog update (PR #149); seed:rxn05716;O-phosphoethanolamine_P Source
- H+ [extracellular] + D-mannose 1-phosphate [extracellular] ⇌ D-mannose 1-phosphate [cytoplasm] + H+ [cytoplasm]. MAN1P transport in/out via proton symport, no gene assigned. MetaNetX MNXR101377. NOTES: added after the Biolog update (PR #149); seed:rxn05609;D-mannose 1-phosphate_P Source
- 2 H+ [extracellular] + diphosphate [extracellular] ⇌ diphosphate [cytoplasm] + 2 H+ [cytoplasm]. Pyrophosphate transport in via proton symport, no gene assigned. MetaNetX MNXR136667. NOTES: added after the Biolog update (PR #149); seed:rxn11395;diphosphate_P Source
- choline phosphate [extracellular] ⇌ choline phosphate [cytoplasm]. Choline phosphate intracellular transport, no gene assigned. MetaNetX MNXR96703. NOTES: added after the Biolog update (PR #149); bigg:CHOLPtg;choline phosphate_P Source
- H+ [extracellular] + AMP [extracellular] ⇌ AMP [cytoplasm] + H+ [cytoplasm]. AMP transport in/out via proton symport, no gene assigned. MetaNetX MNXR95831. NOTES: added after the Biolog update (PR #149); seed:rxn05497;AMP_P Source
- 2',3'-cyclic AMP [extracellular] ⇌ 2',3'-cyclic AMP [cytoplasm]. 23cAMP transport via diffusion (extracellular to periplasm), no gene assigned. MetaNetX MNXR94718. NOTES: added after the Biolog update (PR #149); seed:rxn07925;2',3'-cyclic AMP_P Source
- 2',3'-cyclic AMP + H+ + H2O → adenosine 2'-phosphate in the cytoplasm. ADP-ribose 2,3-cyclic phosphodiesterase (EC 3.1.4.37), encoded by CPD1 [YGR247W]. MetaNetX MNXR117324.
- H+ [extracellular] + adenosine 2'-phosphate [extracellular] ⇌ adenosine 2'-phosphate [cytoplasm] + H+ [cytoplasm]. Adenosine- 2'-Monophosphate transport in via proton symport, no gene assigned. MetaNetX MNXR135007. NOTES: added after the Biolog update (PR #149); seed:rxn05721;CMP_P Source
- adenosine 2'-phosphate + H2O → adenosine + phosphate in the cytoplasm. alkaline phosphatase (EC 3.1.3.-), no gene assigned. MetaNetX MNXR118733. NOTES: added after the Biolog update (PR #149); rhea:37343;adenosine 2'-phosphate_P Source
- H+ [extracellular] + CMP [extracellular] ⇌ CMP [cytoplasm] + H+ [cytoplasm]. CMP transport in/out via proton symport, no gene assigned. MetaNetX MNXR96805. NOTES: added after the Biolog update (PR #149); seed:rxn05525;CMP_P Source
- D-Glucosamine [extracellular] ⇌ D-Glucosamine [cytoplasm]. D-glucosamine transport via diffusion (extracellular to periplasm), no gene assigned. MetaNetX MNXR100035. NOTES: added after the Biolog update (PR #149); seed:rxn08593;D-Glucosamine_C Source
- ATP + D-Glucosamine → ADP + alpha-D-glucosamine 6-phosphate + H+ in the cytoplasm. ATP:D-glucosamine 6-phosphotransferase (EC 2.7.1.1), encoded by NGK1 [YLR446W]. KEGG R01961; MetaNetX MNXR100613. NOTES: added after new annotation (PR #142)
- 2-deoxy-D-ribose [extracellular] ⇌ 2-deoxy-D-ribose [cytoplasm]. 2-deoxy-D-ribose transport, no gene assigned. NOTES: added after the Biolog update (PR #149); 2-deoxy-D-ribose_C Source
- H+ [extracellular] + L-citrulline [extracellular] ⇌ H+ [cytoplasm] + L-citrulline [cytoplasm]. L-Citrulline transport in via proton symport, no gene assigned. MetaNetX MNXR96737. NOTES: added after the Biolog update (PR #149); seed:rxn05674;L-citrulline_N Source
- glycerone [extracellular] ⇌ glycerone [cytoplasm]. Dihydroxyacetone transport via facilitated diffusion, no gene assigned. MetaNetX MNXR97367. NOTES: added after the Biolog update (PR #149); seed:rxn05532;glycerone_C Source
- H+ [extracellular] + Ala-Leu [extracellular] ⇌ H+ [cytoplasm] + Ala-Leu [cytoplasm]. Ala-Leu transport via proton symport (extracellular to cytosol), no gene assigned. NOTES: added after the Biolog update (PR #149); Ala-Leu_N Source
- H+ [cytoplasm] + Ala-Leu [cytoplasm] ⇌ H+ [vacuole] + Ala-Leu [vacuole]. Ala-Leu transport via proton symport (cytosol to vacuole), no gene assigned. NOTES: added after the Biolog update (PR #149); Ala-Leu_N Source
- H+ [extracellular] + Ala-Gly [extracellular] ⇌ H+ [cytoplasm] + Ala-Gly [cytoplasm]. L-alanylglycine transport via proton antiport, no gene assigned. MetaNetX MNXR137133. NOTES: added after the Biolog update (PR #149); seed:rxn12625;Ala-Gly_N Source
- H+ [cytoplasm] + Ala-Gly [cytoplasm] ⇌ H+ [vacuole] + Ala-Gly [vacuole]. L-alanylglycine transport via proton antiport, no gene assigned. MetaNetX MNXR137133. NOTES: added after the Biolog update (PR #149); seed:rxn12625;Ala-Gly_N Source
- N-acetyl-L-glutamate [extracellular] ⇌ N-acetyl-L-glutamate [cytoplasm]. N-acetyl-L-glutamate transport, no gene assigned. NOTES: added after the Biolog update (PR #149); N-acetyl-L-glutamate_N Source
- N-acetyl-L-glutamate [cytoplasm] ⇌ N-acetyl-L-glutamate [mitochondrion]. N-acetyl-L-glutamate transport, no gene assigned. NOTES: added after the Biolog update (PR #149); N-acetyl-L-glutamate_N Source
- H+ [extracellular] + lipoamide [extracellular] ⇌ H+ [cytoplasm] + lipoamide [cytoplasm]. Lipoamide transport via proton symport, no gene assigned. MetaNetX MNXR137094. NOTES: added after the Biolog update (PR #149); seed:rxn12577;lipoamide_S Source
- hydrogen sulfide + 2 oxygen → H+ + sulphate in the cytoplasm. Hydrogen sulfide oxidation, no gene assigned. NOTES: added after the Biolog update (PR #149); general sulfur metabolism_S Source
- 3-(4-hydroxyphenyl)pyruvate + oxygen → CO2 + homogentisate in the cytoplasm. 4-Hydroxyphenylpyruvate:oxygen oxidoreductase (hydroxylating,decarboxylating) (EC 1.13.11.27), no gene assigned. KEGG R02521; MetaNetX MNXR94843. NOTES: added after the Biolog update (PR #149); rhea:16189;L-tyrosine_N Source
- oxygen + homogentisate → H+ + 4-maleylacetoacetate in the cytoplasm. Homogentisate:oxygen 1,2-oxidoreductase (decyclizing) (EC 1.13.11.5), no gene assigned. KEGG R02519; MetaNetX MNXR100628. NOTES: added after the Biolog update (PR #149); rhea:15449;L-tyrosine_N Source
- 4-maleylacetoacetate → 4-fumarylacetoacetate in the cytoplasm. 4-Maleylacetoacetate cis-trans-isomerase (EC 5.2.1.2), no gene assigned. KEGG R03181; MetaNetX MNXR101325. NOTES: added after the Biolog update (PR #149); rhea:14817;L-tyrosine_N Source
- H2O + 4-fumarylacetoacetate → fumarate + H+ + acetoacetate in the cytoplasm. 4-fumarylacetoacetate fumarylhydrolase (EC 3.7.1.2), no gene assigned. KEGG R01364; MetaNetX MNXR99706. NOTES: added after the Biolog update (PR #149); rhea:10244;L-tyrosine_N Source
- ATP + CoA + acetoacetate → acetoacetyl-CoA + AMP + diphosphate in the cytoplasm. Acetoacetate:CoA ligase (AMP-forming) (EC 6.2.1.16), no gene assigned. KEGG R01357; MetaNetX MNXR95136. NOTES: added after the Biolog update (PR #149); rhea:16117;acetoacetate_C Source
- acetoacetate [extracellular] ⇌ acetoacetate [cytoplasm]. Acetoacetate transport via diffusion, no gene assigned. MetaNetX MNXR95208. NOTES: added after the Biolog update (PR #149); rhea:29751;acetoacetate_C Source
- 3-methyl-2-oxobutanoate → 3-hydroxy-3-methyl-2-oxobutanoate in the cytoplasm. Dihydroxy-acid dehydratase, mitochondrial, no gene assigned. MetaNetX MNXR137278. NOTES: metabolites observed in metabolomics data (PR #156)
- NADPH + 2-acetyllactic acid → H+ + NADP(+) + 3-hydroxy-3-methyl-2-oxobutanoate in the cytoplasm. Ketol-acid reductoisomerase, mitochondrial, no gene assigned. MetaNetX MNXR137279. NOTES: metabolites observed in metabolomics data (PR #156)
- H2O + stachyose → D-galactose + raffinose in the cytoplasm. a-galactosidase (stachyose) (EC 3.2.1.22), no gene assigned. MetaNetX MNXR100010. NOTES: metabolites observed in metabolomics data (PR #156)
- D-galactose [cytoplasm] ⇌ D-galactose [vacuole]. Probable metabolite transport protein YBR241C, encoded by VVS1 [YBR241C] or VPS73 [YGL104C]. NOTES: added after new annotation (PR #142)
- sucrose + stachyose → 2 raffinose in the cytoplasm. stachyose synthase (EC 2.4.1.-), no gene assigned. MetaNetX MNXR122225. NOTES: metabolites observed in metabolomics data (PR #156)
- H+ [extracellular] + Ca(2+) [extracellular] ⇌ H+ [cytoplasm] + Ca(2+) [cytoplasm]. Ca(2+) transport, encoded by SMF1 [YOL122C]. MetaNetX MNXR96437. NOTES:added for BiomassUpdate (PR #174)
- H2O [vacuole] + Ca(2+) [cytoplasm] + ATP [vacuole] → H+ [vacuole] + phosphate [vacuole] + Ca(2+) [vacuole] + ADP [vacuole]. Calcium-transporting ATPase 2 (EC 3.6.3.8) (Vacuolar Ca(2+)-ATPase), encoded by PMC1 [YGL006W]. NOTES: added after new annotation (PR #142)
- H2O [Golgi] + Ca(2+) [cytoplasm] + ATP [Golgi] → H+ [Golgi] + phosphate [Golgi] + Ca(2+) [Golgi] + ADP [Golgi]. Calcium-transporting ATPase 2 (EC 3.6.3.8) (Golgi Ca(2+)-ATPase), encoded by PMR1 [YGL167C]. NOTES: added after new annotation (PR #142)
- H+ [extracellular] + Cu2(+) [extracellular] ⇌ H+ [cytoplasm] + Cu2(+) [cytoplasm]. Cu2(+) transport, encoded by SMF1 [YOL122C]. MetaNetX MNXR126350. NOTES:added for BiomassUpdate (PR #174)
- ATP [cytoplasm] + H2O [cytoplasm] + Cu2(+) [cytoplasm] → ADP [cytoplasm] + H+ [cytoplasm] + phosphate [cytoplasm] + Cu2(+) [Golgi]. Copper-transporting ATPase (EC 3.6.3.54) (Cu(2+)-ATPase), encoded by CCC2 [YDR270W]. NOTES: added after new annotation (PR #142)
- H+ [extracellular] + Mn(2+) [extracellular] ⇌ H+ [cytoplasm] + Mn(2+) [cytoplasm]. Mn(2+) transport, encoded by HIP1 [YGR191W]. MetaNetX MNXR101669. NOTES:added for BiomassUpdate (PR #174)
- ATP [cytoplasm] + H2O [cytoplasm] + Mn(2+) [cytoplasm] ⇌ ADP [cytoplasm] + H+ [cytoplasm] + phosphate [cytoplasm] + Mn(2+) [endoplasmic reticulum]. Manganese-transporting ATPase 1 (EC 3.6.3.-), encoded by SPF1 [YEL031W]. NOTES: added after new annotation (PR #142)
- H+ [extracellular] + Zn(2+) [extracellular] ⇌ H+ [cytoplasm] + Zn(2+) [cytoplasm]. Zn(2+) transport, encoded by ZRT1 [YGL255W] or ZRT2 [YLR130C]. MetaNetX MNXR105278. NOTES:added for BiomassUpdate (PR #174)
- Zn(2+) [cytoplasm] ⇌ Zn(2+) [endoplasmic reticulum]. Zinc transporter YKE4, encoded by YKE4 [YIL023C]. NOTES: added after new annotation (PR #142)
- H+ [extracellular] + Mg(2+) [extracellular] ⇌ H+ [cytoplasm] + Mg(2+) [cytoplasm]. Mg(2+) transport, encoded by GR191W or ALR1 [YOL130W]. MetaNetX MNXR101553. NOTES:added for BiomassUpdate (PR #174)
- Mg(2+) [cytoplasm] ⇌ Mg(2+) [mitochondrion]. Magnesium transporter MRS2, mitochondrial (RNA-splicing protein MRS2), encoded by MRS2 [YOR334W] or MFM1 [YPL060W]. NOTES: added after new annotation (PR #142)
- ⇌ Mg(2+) in the mitochondrion. Magnesium transporter MRS2, mitochondrial (RNA-splicing protein MRS2), encoded by MRS2 [YOR334W] or MFM1 [YPL060W].
- ATP + Apoprotein + (R)-Lipoate → AMP + diphosphate + Protein N6-(lipoyl)lysine in the mitochondrion. [lipoyl-carrier protein]-L-lysine:lipoate ligase (AMP-forming) (EC 6.3.1.20), encoded by AIM22 [YJL046W]. KEGG R11143.
- ATP + H2O + porphyrin ⇌ ADP + H+ + phosphate in the mitochondrion. Iron-sulfur clusters transporter ATM1, mitochondrial, encoded by ATM1 [YMR301C].
- Zn(2+) ⇌ in the mitochondrion. Zinc transporter YKE4, encoded by ZRC1 [YMR243C] or COT1 [YOR316C].
- dethiobiotin [cytoplasm] ⇌ dethiobiotin [mitochondrion]. dethiobiotin transport, no gene assigned.
- 2-hydroxyglutarate [cytoplasm] ⇌ 2-hydroxyglutarate [mitochondrion]. 2-hydroxyglutarate transport, no gene assigned.
- ATP + CDP → ADP + CTP in the mitochondrial intermembrane space. nucleoside diphosphate kinase (EC 2.7.4.6), encoded by YNK1 [YKL067W]. KEGG R00570.
- CMP [mitochondrion] + CTP [mitochondrial intermembrane space] + H+ [mitochondrial intermembrane space] → CMP [cytoplasm] + CTP [mitochondrion] + H+ [mitochondrion]. CTP transport, encoded by RIM2 [YBR192W].
- CTP [mitochondrion] ⇌ CTP [mitochondrial membrane]. CTP transport, mitochondrion-mitochondrial membrane, no gene assigned. MetaNetX MNXR96946.
- CTP + phosphatidate ⇌ diphosphate + H+ + CDP-diacylglycerol in the mitochondrion. CTP:phosphatidate cytidyltransferase (EC 2.7.7.41), encoded by TAM41 [YGR046W]. KEGG R01799; MetaNetX MNXR107177. NOTES: added after new annotation (PR #142)
- CMP [mitochondrion] + CTP [mitochondrial intermembrane space] + 2 H+ [mitochondrial intermembrane space] → CMP [cytoplasm] + CTP [mitochondrion] + 2 H+ [mitochondrion]. CTP/CMP antiport, encoded by RIM2 [YBR192W]. MetaNetX MNXR96947.
- CTP [cytoplasm] ⇌ CTP [mitochondrial intermembrane space]. CTP passive diffusion, no gene assigned.
- ATP + dADP → ADP + dATP in the mitochondrial intermembrane space. nucleoside diphosphate kinase (EC 2.7.4.6), encoded by YNK1 [YKL067W]. KEGG R01137.
- ATP + dCDP → ADP + dCTP in the mitochondrial intermembrane space. nucleoside diphosphate kinase (EC 2.7.4.6), encoded by YNK1 [YKL067W]. KEGG R02326.
- ATP + dGDP → ADP + dGTP in the mitochondrial intermembrane space. nucleoside diphosphate kinase (EC 2.7.4.6), encoded by YNK1 [YKL067W]. KEGG R01857.
- ATP + dTDP → ADP + dTTP in the mitochondrial intermembrane space. nucleoside diphosphate kinase (EC 2.7.4.6), encoded by YNK1 [YKL067W]. KEGG R02093.
- ATP + GDP → ADP + GTP in the mitochondrial intermembrane space. nucleoside diphosphate kinase (EC 2.7.4.6), encoded by YNK1 [YKL067W]. KEGG R00330.
- ATP + dUDP → ADP + dUTP in the mitochondrial intermembrane space. nucleoside diphosphate kinase (EC 2.7.4.6), encoded by YNK1 [YKL067W]. KEGG R02331.
- ATP + UDP → ADP + UTP in the mitochondrial intermembrane space. nucleoside diphosphate kinase (EC 2.7.4.6), encoded by YNK1 [YKL067W]. KEGG R00156.
- ATP + AMP → 2 ADP in the mitochondrial intermembrane space. adenylate kinase (EC 2.7.4.3), encoded by ADK1 [YDR226W]. KEGG R00127.
- H2O + CO2 ⇌ H+ + bicarbonate in the mitochondrial intermembrane space. carbonic acid hydro-lyase (EC 4.2.1.1), encoded by NCE103 [YNL036W]. KEGG R00132.
- oxygen [cytoplasm] ⇌ oxygen [mitochondrial intermembrane space]. O2 diffusion, no gene assigned.
- H+ [cytoplasm] ⇌ H+ [mitochondrial intermembrane space]. H+ diffusion, no gene assigned.
- ADP [cytoplasm] ⇌ ADP [mitochondrial intermembrane space]. ADP passive transport, no gene assigned.
- ATP [cytoplasm] ⇌ ATP [mitochondrial intermembrane space]. ATP passive transport, no gene assigned.
- ubiquinol-6 [mitochondrion] → ubiquinol-6 [mitochondrial membrane]. ubiquinol-6 transport, no gene assigned.
- glycerol 3-phosphate [cytoplasm] ⇌ glycerol 3-phosphate [mitochondrial intermembrane space]. glycerol 3-phosphate passive transport, no gene assigned.
- ubiquinone-6 [mitochondrial membrane] + glycerol 3-phosphate [mitochondrial intermembrane space] → ubiquinol-6 [mitochondrial membrane] + dihydroxyacetone phosphate [mitochondrial intermembrane space]. glycerol-3-phosphate dehydrogenase (fad) (EC 1.1.5.3), encoded by GUT2 [YIL155C]. KEGG R08657.
- hydrogen peroxide [cytoplasm] ⇌ hydrogen peroxide [mitochondrial intermembrane space]. hydrogen peroxide diffusion, no gene assigned.
- hydrogen peroxide [mitochondrion] ⇌ hydrogen peroxide [mitochondrial intermembrane space]. hydrogen peroxide diffusion, no gene assigned.
- NADPH [cytoplasm] ⇌ NADPH [mitochondrial intermembrane space]. NADPH passive transport, no gene assigned.
- H2O [cytoplasm] + spermidine [cytoplasm] + ubiquinone-6 [mitochondrial membrane] → 4-aminobutanal [cytoplasm] + trimethylenediamine [cytoplasm] + ubiquinol-6 [mitochondrial membrane]. deoxyhypusine synthase, cytosolic/mitochondrial (EC 2.5.1.46), encoded by DYS1 [YHR068W]. MetaNetX MNXR136013.
- 4-aminobutanal [cytoplasm] ⇌ 4-aminobutanal [mitochondrion]. 4-aminobutanal transport, no gene assigned. MetaNetX MNXR94992.
- 4-aminobutanal + H2O + NAD → gamma-aminobutyrate + 2 H+ + NADH in the cytoplasm. 4-aminobutanal:NAD+ 1-oxidoreductase; 4-aminobutyraldehyde:NAD+ oxidoreductase (EC 1.2.1.3), encoded by HFD1 [YMR110C]. KEGG R02549; MetaNetX MNXR95191. NOTES: added after new annotation (PR #142)
- putrescine [cytoplasm] → putrescine [extracellular]. putrescine excretion, encoded by TPO5 [YKL174C]. MetaNetX MNXR103339. Closed in the default model.
- H+ [cytoplasm] + putrescine [extracellular] ⇌ H+ [extracellular] + putrescine [cytoplasm]. putrescine transport, encoded by TPO1 [YLL028W] or TPO4 [YOR273C]. MetaNetX MNXR103341.
- H+ [vacuole] + putrescine [cytoplasm] ⇌ H+ [cytoplasm] + putrescine [vacuole]. putrescine transport, encoded by TPO1 [YLL028W] or TPO4 [YOR273C]. MetaNetX MNXR103341.
- spermidine [cytoplasm] → spermidine [extracellular]. spermidine excretion, encoded by TPO5 [YKL174C]. MetaNetX MNXR104495. Closed in the default model.
- H+ [cytoplasm] + spermidine [extracellular] ⇌ H+ [extracellular] + spermidine [cytoplasm]. spermidine transport, encoded by AGP2 [YBR132C] or DUR3 [YHL016C] or GAP1 [YKR039W] or TPO1 [YLL028W] or TPO4 [YOR273C] or SAM3 [YPL274W]. MetaNetX MNXR104497.
- H+ [vacuole] + spermidine [cytoplasm] ⇌ H+ [cytoplasm] + spermidine [vacuole]. spermidine transport, encoded by TPO1 [YLL028W] or TPO4 [YOR273C]. MetaNetX MNXR104497.
- ATP + pyridoxamine → ADP + H+ + pyridoxamine 5'-phosphate in the cytoplasm. pyridoxamine kinase, no gene assigned. MetaNetX MNXR103357.
- H2O + pyridoxamine 5'-phosphate → phosphate + pyridoxamine in the cytoplasm. pyridoxamine phosphatase, no gene assigned. MetaNetX MNXR100763.
- H2O + trans-2,cis-9-octadecadienoyl-CoA → CoA + H+ + (9Z,12Z)-octadecadienoate in the cytoplasm. palmitoyl-CoA hydrolase (EC 3.1.2.-, 3.1.2.2), no gene assigned. MetaNetX MNXR99136. NOTES: metabolites observed in metabolomics data (PR #156)
- ATP + CoA + (9Z,12Z)-octadecadienoate → AMP + diphosphate + trans-2,cis-9-octadecadienoyl-CoA in the cytoplasm. long-chain-fatty-acid---CoA ligase (EC 6.2.1.3), no gene assigned. MetaNetX MNXR99175. NOTES: metabolites observed in metabolomics data (PR #156)
- hydrogen peroxide + TRX1 → 2 H2O + TRX1 disulphide in the mitochondrial intermembrane space. glutathione:hydrogen-peroxide oxidoreductase (EC 1.11.1.9), encoded by HYR1 [YIR037W]. KEGG R00274.
- H+ + TRX1 disulphide + NADPH → TRX1 + NADP(+) in the mitochondrial intermembrane space. NADPH:oxidized-thioredoxin oxidoreductase (EC 1.8.1.9), encoded by TRX1 [YLR043C] and TRR1 [YDR353W]. KEGG R02016.